A KEGG organism pathway
Organism: Saccharobesus litoralis (Prokaryotes > Bacteria > other Gammaproteobacteria > Saccharobesus)
Projected from a reference pathway through KEGG orthologs, so not all of it need apply to this organism.

Reactions:
- trans-Cinnamate => cis-3-(3-Carboxyethenyl)-3,5-cyclohexadiene-1,2-diol. trans-Cinnamate + Oxygen + NADH + H+ <=> cis-3-(3-Carboxyethenyl)-3,5-cyclohexadiene-1,2-diol + NAD+ (R06783, EC 1.14.12.19). Catalysed by 3-phenylpropionate/trans-cinnamate dioxygenase ferredoxin reductase component: C2869_03945.
- 2-Hydroxy-2,4-pentadienoate => 4-Hydroxy-2-oxopentanoate. 2-Hydroxy-2,4-pentadienoate + H2O <=> 4-Hydroxy-2-oxopentanoate (R02601, EC 4.2.1.80). Catalysed by 2-keto-4-pentenoate hydratase: C2869_01815, C2869_00530.
- Phenylpropanoate => cis-3-(Carboxy-ethyl)-3,5-cyclo-hexadiene-1,2-diol. Phenylpropanoate + Oxygen + NADH + H+ <=> cis-3-(Carboxy-ethyl)-3,5-cyclo-hexadiene-1,2-diol + NAD+ (R06782, EC 1.14.12.19). Catalysed by 3-phenylpropionate/trans-cinnamate dioxygenase ferredoxin reductase component: C2869_03945.
- Phenylpyruvate <=> L-Phenylalanine. L-Phenylalanine + 2-Oxoglutarate <=> Phenylpyruvate + L-Glutamate (R00694, EC 2.6.1.1, 2.6.1.9). Catalysed by aspartate aminotransferase: C2869_12465; histidinol-phosphate aminotransferase: C2869_14385.
- Phenylpyruvate => 2-Hydroxyphenylacetate. Phenylpyruvate + Oxygen <=> 2-Hydroxyphenylacetate + CO2 (R01372, EC 1.13.11.27). Catalysed by 4-hydroxyphenylpyruvate dioxygenase: hppD (C2869_05490).
- L-Phenylalanine => L-Tyrosine. Tetrahydrobiopterin + L-Phenylalanine + Oxygen <=> Dihydrobiopterin + L-Tyrosine + H2O (R01795, EC 1.14.16.1). Catalysed by phenylalanine-4-hydroxylase: C2869_12425.

The pathway described above: Phenylalanine metabolism - Saccharobesus litoralis
KEGG pathway cate00360
Class: Metabolism > Amino acid metabolism
